A pathway in Equus caballus.

Interactions:
- TF binds TFRC
- TF binds TFR2
- TFRC -- STEAP3 + clathrin-coated early endosome
- clathrin-coated early endosome leads to late endosome
- late endosome is converted to lysosome
- TFRC [late endosome] is converted to TFRC (PMID 8681959)
- TFRC leads to TF
- H+ leads to FeII (also taking part, side not shown in the drawing: FeII [late endosome]; with SLC11A2)
- FeII is converted to FeII
- FeII is converted to mitochondrion
- FeII is converted to FeIII
- FeIII is converted to FeIII
- FeIII [late endosome] is converted to FeII [late endosome]
- TFRC RNA modifies TFRC (stimulated by ACO1; promoted by IREB2)
- FTH1RNA is converted to Ferritin (stimulated by ACO1; promoted by IREB2)
- TF is converted to foetal liver
- foetal liver is converted to cell (with HAMP)
- cell leads to maternal liver (dashed line)
- maternal liver inhibits TF

Also drawn, without a connecting line: FeIII; HAMP; TF; FeIII [clathrin-coated early endosome]; STEAP3 [clathrin-coated early endosome]; TF [late endosome]; TF [clathrin-coated early endosome]; TFRC [clathrin-coated early endosome]; STEAP3 [late endosome]; MCOLN1 [late endosome]; SLC11A2 [lysosome]; MCOLN1 [lysosome]; SLC40A1; HEPHL1

Genes and proteins (11): SLC40A1, HAMP, TF, IREB2, HEPHL1, ACO1, TFRC, STEAP3, SLC11A2, MCOLN1, TFR2

Metabolites: FeII (CAS 15438-31-0), FeIII (CAS 20074-52-6)

Pathway name: Iron metabolism in placenta
Equus caballus pathway, WikiPathways WP2007
This pathway was inferred from Homo sapiens pathway WP2007.gpml (WP2007_r137622) with a 96.0% conversion rate.
Classified as: iron transport pathway; iron homeostasis pathway

During pregnancy, iron is transported from mother to fetus across the placenta. Iron is essential for many biological processes, including the transfer of oxygen in blood, but it can also be toxic. Elaborate and elegant mechanisms have evolved to make sure that the potential for oxidative damage is minimized. This description of Iron pathway through the placenta, and its regulation is purposed to understand the effect of Iron deficiency or Iron overload of the mother on the fetus.


Proteins on this pathway have targeted assays available via the CPTAC Assay Portal.

Diagram labels: signal ?; pH 6-7; pH 5-6; Apical; basolateral; transporter ?; unknown interactions; stimulate
Notes on components:
- TFRC: Transferrin receptor
- TFR2: Transferrin receptor
Literature for components:
- SLC40A1: PMID 12547239
- HAMP: PMID 21543532
- HEPHL1: PMID 16274220, 20685892
- HAMP: PMID 21346250, 19528880
- ACO1: PMID 9950149, 21566147
- STEAP3: PMID 16227996
- TFRC: PMID 2227617
- TFRC: PMID 21699959
- MCOLN1: PMID 18794901
- SLC11A2: PMID 9242408, 12547239
- TFR2: PMID 19682329
- TF: PMID 3218790, 12949720
References:
- Gambling L et al. (2011) Fetal regulation of iron transport during pregnancy. Am J Clin Nutr. PMID 21543532
- Bou-Abdallah F et al. (2004) The putative "nucleation site" in human H-chain ferritin is not required for mineralization of the iron core. Biochemistry. PMID 15065877
- Stys A et al. (2011) Iron regulatory protein 1 outcompetes iron regulatory protein 2 in regulating cellular iron homeostasis in response to nitric oxide. J Biol Chem. PMID 21566147
- Georgieff MK et al. (1999) Increased placental iron regulatory protein-1 expression in diabetic pregnancies complicated by fetal iron deficiency. Placenta. PMID 9950149
- Ganz T (2011) Hepcidin and iron regulation, 10 years later. Blood. PMID 21346250
- Baraibar MA et al. (2010) Unraveling of the E-helices and disruption of 4-fold pores are associated with iron mishandling in a mutant ferritin causing neurodegeneration. J Biol Chem. PMID 19923220
- Habtemichael EN et al. (2011) Kinetic evidence that Glut4 follows different endocytic pathways than the receptors for transferrin and alpha2-macroglobulin. J Biol Chem. PMID 21252237
- Gunshin H et al. (1997) Cloning and characterization of a mammalian proton-coupled metal-ion transporter. Nature. PMID 9242408
- Chen H et al. (2010) Identification of zyklopen, a new member of the vertebrate multicopper ferroxidase family, and characterization in rodents and human cells. J Nutr. PMID 20685892
- Dezier JF et al. (1988) [The coefficient of saturation of iron in transferrin]. Ann Biol Clin (Paris). PMID 3218790
- Bergamaschi G et al. (1990) Transferrin receptor expression in the human placenta. Haematologica. PMID 2227617
- Ohgami RS et al. (2005) Identification of a ferrireductase required for efficient transferrin-dependent iron uptake in erythroid cells. Nat Genet. PMID 16227996
- Puri C (2009) Loss of myosin VI no insert isoform (NoI) induces a defect in clathrin-mediated endocytosis and leads to caveolar endocytosis of transferrin receptor. J Biol Chem. PMID 19840950
- Callus BA et al. (1996) Effects of overexpression of the transferrin receptor on the rates of transferrin recycling and uptake of non-transferrin-bound iron. Eur J Biochem. PMID 8681959
- Griffiths TA et al. (2005) Recombinant expression and functional characterization of human hephaestin: a multicopper oxidase with ferroxidase activity. Biochemistry. PMID 16274220
- Zoller H et al. (2003) Duodenal cytochrome b and hephaestin expression in patients with iron deficiency and hemochromatosis. Gastroenterology. PMID 12949720
- Steere AN et al. (2011) Kinetics of iron release from transferrin bound to the transferrin receptor at endosomal pH. Biochim Biophys Acta. PMID 21699959
- Anderson GJ et al. (2009) Iron absorption and metabolism. Curr Opin Gastroenterol. PMID 19528880
- Macara IG et al. (1972) The formation of ferritin from apoferritin. Kinetics and mechanism of iron uptake. Biochem J. PMID 5075227
- Hudson DM et al. (2008) Neither human hephaestin nor ceruloplasmin forms a stable complex with transferrin. J Cell Biochem. PMID 18022819
- Dong XP et al. (2008) The type IV mucolipidosis-associated protein TRPML1 is an endolysosomal iron release channel. Nature. PMID 18794901
- Zoller H et al. (2002) Mechanisms of iron mediated regulation of the duodenal iron transporters divalent metal transporter 1 and ferroportin 1. Blood Cells Mol Dis. PMID 12547239
- Mandò C et al. (2011) Transferrin receptor gene and protein expression and localization in human IUGR and normal term placentas. Placenta. PMID 21036394
- Hower V et al. (2009) A general map of iron metabolism and tissue-specific subnetworks. Mol Biosyst. PMID 19381358
- Bou-Abdallah F et al. (2005) Unique iron binding and oxidation properties of human mitochondrial ferritin: a comparative analysis with Human H-chain ferritin. J Mol Biol. PMID 15755449
- Chen J et al. (2009) Transferrin-directed internalization and cycling of transferrin receptor 2. Traffic. PMID 19682329